Organism: Rhizoclosmatium globosum. Proteins placed by automatic annotation (unreviewed entries).

Member: tRNA 4-demethylwyosine synthase (AdoMet-dependent) (EC 4.1.3.44). Genes: BCR33DRAFT_693413 (A0A1Y2D194)
  N(1)-methylguanosine(37) in tRNA(Phe) + pyruvate + S-adenosyl-L-methionine = 4-demethylwyosine(37) in tRNA(Phe) + 5'-deoxyadenosine + L-methionine + CO2 + H2O [RHEA:36347]

Pathway: wybutosine-tRNA(Phe) biosynthesis (trna modification) in Rhizoclosmatium globosum.
